Photosynthesis > photophosphorylation > photosystem II > photosynthetic acclimation > thylakoid grana stacking > regulatory factor (RIQ)
Beta vulgaris subsp. vulgaris, MapMan bin assignment (MapMan store resource 534)

Identifier: 1.1.1.5.4.1
Parent bin: Photosynthesis > photophosphorylation > photosystem II > photosynthetic acclimation > thylakoid grana stacking

Genes assigned to this bin (2):
- bv5_115180_wczu
- bv5_123680_hopz
